One subsystem of EMBL GEMs Chitinivibrio alkaliphilus ACht1, a genome-scale metabolic model of Chitinivibrio alkaliphilus ACht1: 9 reactions and 5 genes.
The model file names no subsystems; reactions are grouped by the subsystem or pathway that their identifiers have in BiGG, VMH, KEGG or MetaCyc, so a group may be only a fragment of its pathway.

- Glycolaldehyde + H2O + NAD+ => Glycolate + 2 H+ + NADH in the cytosol. Glycolaldehyde dehydrogenase (EC 1.2.1.21), encoded by WP_022636205.1.
- ATP + 2 Amino 4 hydroxy 6 hydroxymethyl 7 8 dihydropteridine => AMP + H+ + 2 Amino 4 hydroxy 6 hydroxymethyl 7 8 dihydropteridine diphosphate in the cytosol. 2-amino-4-hydroxy-6-hydroxymethyldihydropteridine diphosphokinase, encoded by WP_081698093.1.
- 4-Aminobenzoate + 2 Amino 4 hydroxy 6 hydroxymethyl 7 8 dihydropteridine diphosphate => Dihydropteroate + Diphosphate in the cytosol. Dihydropteroate synthase (EC 2.5.1.15), encoded by WP_022636110.1.
- 5,10-Methylenetetrahydrofolate + NADP+ <=> 5,10-Methenyltetrahydrofolate + NADPH in the cytosol. Methylenetetrahydrofolate dehydrogenase (NADP) (EC 1.5.1.5), encoded by WP_022637606.1.
- H2O + 5,10-Methenyltetrahydrofolate <=> 10-Formyltetrahydrofolate + H+ in the cytosol. Methenyltetrahydrofolate cyclohydrolase (EC 3.5.4.9), encoded by WP_022637606.1.
- 10-Formyltetrahydrofolate + H2O => Formate + H+ + 5,6,7,8-Tetrahydrofolate in the cytosol. Formyltetrahydrofolate deformylase (EC 3.5.1.10), encoded by WP_022635728.1.
- H2O + 5,10-Methenyltetrahydrofolate => 5-Formyltetrahydrofolate + H+ in the cytosol. Tetrahydrofolate aminomethyltransferase (EC 2.1.2.10), no gene assigned.
- 5-Formyltetrahydrofolate + L-Glutamate + H+ => 5,6,7,8-Tetrahydrofolate + N-Formyl-L-glutamate in the cytosol. 5-Formyltetrahydrofolate (EC 2.1.2.5), no gene assigned.
- 2 H+ + 5,10-Methylenetetrahydrofolate + NADH => 5-Methyltetrahydrofolate + NAD+ in the cytosol. 5,10-methylenetetrahydrofolate reductase (NADH) (EC 1.5.1.20), no gene assigned.

Genes: WP_022636110.1, WP_022635728.1, WP_022636205.1, WP_081698093.1, WP_022637606.1

Subsystem: Folate Metabolism